A KEGG organism pathway
Organism: Pseudactinotalea sp. HY158 (Prokaryotes > Bacteria > Actinomycetota > Pseudactinotalea)
Derived from the reference map by orthology, which does not show that the pathway is active here.

Reaction sequence 1:
1. UDP => dUDP. dUDP + Thioredoxin disulfide + H2O <=> Thioredoxin + UDP (R02018, EC 1.17.4.1). Catalysed by ribonucleoside-diphosphate reductase alpha chain: nrdE (GCE65_00560); ribonucleoside-diphosphate reductase beta chain: nrdF (GCE65_00565).
2. dUDP <=> dUTP. ATP + dUDP <=> ADP + dUTP (R02331, EC 2.7.4.6). Catalysed by nucleoside-diphosphate kinase: GCE65_10675.
3. dUTP => dUMP. dUTP + H2O <=> dUMP + Diphosphate (R02100, EC 3.6.1.23). Catalysed by dUTP diphosphatase: GCE65_07020.
4. dUMP => dTMP. dUMP + 5,10-Methylenetetrahydrofolate <=> Dihydrofolate + dTMP (R02101, EC 2.1.1.45). Catalysed by thymidylate synthase: GCE65_12715.
5. dTMP => dTDP. ATP + dTMP <=> ADP + dTDP (R02094, EC 2.7.4.9). Catalysed by dTMP kinase: tmk (GCE65_01830).
6. dTDP <=> dTTP. ATP + dTDP <=> ADP + dTTP (R02093, EC 2.7.4.6). Catalysed by nucleoside-diphosphate kinase: GCE65_10675.

Reaction sequence 2:
1. UMP <=> UDP. ATP + UMP <=> ADP + UDP (R00158, EC 2.7.4.22). Catalysed by uridylate kinase: GCE65_10540.
2. UDP <=> UTP. ATP + UDP <=> ADP + UTP (R00156, EC 2.7.4.6). Catalysed by nucleoside-diphosphate kinase: GCE65_10675.
3. UTP => CTP. ATP + UTP + Ammonia <=> ADP + Orthophosphate + CTP (R00571, EC 6.3.4.2). Catalysed by CTP synthase: GCE65_05900. Alternatively: ATP + UTP + L-Glutamine + H2O <=> ADP + Orthophosphate + CTP + L-Glutamate (R00573, EC 6.3.4.2). Catalysed by CTP synthase: GCE65_05900.
4. CTP <=> CDP. ATP + CDP <=> ADP + CTP (R00570, EC 2.7.4.6). Catalysed by nucleoside-diphosphate kinase: GCE65_10675.

Reaction sequence 3:
1. ADP => dADP. dADP + Thioredoxin disulfide + H2O <=> Thioredoxin + ADP (R02017, EC 1.17.4.1). Catalysed by ribonucleoside-diphosphate reductase alpha chain: nrdE; ribonucleoside-diphosphate reductase beta chain: nrdF.
2. dADP => dATP. ATP + dADP <=> ADP + dATP (R01137, EC 2.7.4.6). Catalysed by nucleoside-diphosphate kinase: GCE65_10675.
3. New starting compound: GDP => dGDP. dGDP + Thioredoxin disulfide + H2O <=> GDP + Thioredoxin (R02019, EC 1.17.4.1). Catalysed by ribonucleoside-diphosphate reductase alpha chain: nrdE; ribonucleoside-diphosphate reductase beta chain: nrdF.
4. dGDP => dGTP. ATP + dGDP <=> ADP + dGTP (R01857, EC 2.7.4.6). Catalysed by nucleoside-diphosphate kinase: GCE65_10675.
5. New starting compound: CDP => dCDP. dCDP + Thioredoxin disulfide + H2O <=> Thioredoxin + CDP (R02024, EC 1.17.4.1). Catalysed by ribonucleoside-diphosphate reductase alpha chain: nrdE; ribonucleoside-diphosphate reductase beta chain: nrdF.
6. dCDP <=> dCTP. ATP + dCDP <=> ADP + dCTP (R02326, EC 2.7.4.6). Catalysed by nucleoside-diphosphate kinase: GCE65_10675.
7. New starting compound: UDP => dUDP. Reaction R02018 (nrdE, nrdF), as in step 1 of reaction sequence 1.
8. dUDP <=> dUTP. Reaction R02331 (GCE65_10675), as in step 2 of reaction sequence 1.

Reaction sequence 4:
1. L-Glutamine => Carbamoyl phosphate. 2 ATP + L-Glutamine + HCO3- + H2O <=> 2 ADP + Orthophosphate + L-Glutamate + Carbamoyl phosphate (R00575, EC 6.3.5.5). Catalysed by carbamoyl-phosphate synthase large subunit: carB (GCE65_07480); carbamoyl-phosphate synthase small subunit: carA (GCE65_07475).
2. Carbamoyl phosphate => N-Carbamoyl-L-aspartate. Carbamoyl phosphate + L-Aspartate <=> Orthophosphate + N-Carbamoyl-L-aspartate (R01397, EC 2.1.3.2). Catalysed by aspartate carbamoyltransferase catalytic subunit: GCE65_07460.
3. N-Carbamoyl-L-aspartate <=> (S)-Dihydroorotate. (S)-Dihydroorotate + H2O <=> N-Carbamoyl-L-aspartate (R01993, EC 3.5.2.3). Catalysed by dihydroorotase: GCE65_07465.
4. (S)-Dihydroorotate <=> Orotate. (S)-Dihydroorotate + Quinone <=> Orotate + Hydroquinone (R01868, EC 1.3.5.2). Catalysed by dihydroorotate dehydrogenase: GCE65_08090.
5. Orotate + 5-Phospho-alpha-D-ribose 1-diphosphate <=> Orotidine 5'-phosphate. Orotidine 5'-phosphate + Diphosphate <=> Orotate + 5-Phospho-alpha-D-ribose 1-diphosphate (R01870, EC 2.4.2.10). Catalysed by orotate phosphoribosyltransferase: GCE65_15010.
6. Orotidine 5'-phosphate => UMP. Orotidine 5'-phosphate <=> UMP + CO2 (R00965, EC 4.1.1.23). Catalysed by orotidine-5'-phosphate decarboxylase: pyrF (GCE65_07485).

Further reactions:
- Uracil => UMP. UMP + Diphosphate <=> Uracil + 5-Phospho-alpha-D-ribose 1-diphosphate (R00966, EC 2.4.2.9). Catalysed by uracil phosphoribosyltransferase: GCE65_01450; pyrimidine operon attenuation protein / uracil phosphoribosyltransferase: pyrR (GCE65_07455).
- UMP => Uridine. UMP + H2O <=> Uridine + Orthophosphate (R00963, EC 3.1.3.5). Catalysed by 5'-nucleotidase: GCE65_02145, GCE65_14775; 5'-nucleotidase: GCE65_15000; 5'/3'-nucleotidase: GCE65_14505.
- dUMP => dUDP. ATP + dUMP <=> ADP + dUDP (R02098, EC 2.7.4.9). Catalysed by dTMP kinase: tmk.
- dUMP => Deoxyuridine. dUMP + H2O <=> Deoxyuridine + Orthophosphate (R02102, EC 3.1.3.5). Catalysed by 5'-nucleotidase: GCE65_02145, GCE65_14775; 5'-nucleotidase: GCE65_15000; 5'/3'-nucleotidase: GCE65_14505.
- Deoxyuridine => dUMP. ATP + Deoxyuridine <=> ADP + dUMP (R02099, EC 2.7.1.21). Catalysed by thymidine kinase: GCE65_07000.
- Deoxyuridine <=> Uracil. Deoxyuridine + Orthophosphate <=> Uracil + 2-Deoxy-D-ribose 1-phosphate (R02484, EC 2.4.2.4). Catalysed by thymidine phosphorylase: GCE65_12980.
- dTMP => Thymidine. dTMP + H2O <=> Thymidine + Orthophosphate (R01569, EC 3.1.3.5). Catalysed by 5'-nucleotidase: GCE65_02145, GCE65_14775; 5'-nucleotidase: GCE65_15000; 5'/3'-nucleotidase: GCE65_14505.
- Thymidine => dTMP. ATP + Thymidine <=> ADP + dTMP (R01567, EC 2.7.1.21). Catalysed by thymidine kinase: GCE65_07000.
- Thymidine <=> Thymine + 2-Deoxy-D-ribose 1-phosphate. Thymidine + Orthophosphate <=> Thymine + 2-Deoxy-D-ribose 1-phosphate (R01570, EC 2.4.2.4). Catalysed by thymidine phosphorylase: GCE65_12980.
- dTTP => dTMP. dTTP + H2O <=> dTMP + Diphosphate (R11323, EC 3.6.1.-). Catalysed by nucleoside triphosphate pyrophosphatase: GCE65_04180.
- UTP => UMP. UTP + H2O <=> UMP + Diphosphate (R00662, EC 3.6.1.-). Catalysed by nucleoside triphosphate pyrophosphatase: GCE65_04180.
- UTP => dUTP. dUTP + Thioredoxin disulfide + H2O <=> UTP + Thioredoxin (R02023, EC 1.17.4.2). Catalysed by ribonucleoside-triphosphate reductase (thioredoxin): GCE65_00680.
- CTP => CMP. CTP + H2O <=> CMP + Diphosphate (R00515, EC 3.6.1.-). Catalysed by nucleoside triphosphate pyrophosphatase: GCE65_04180.
- CMP => Cytidine. CMP + H2O <=> Cytidine + Orthophosphate (R00511, EC 3.1.3.5). Catalysed by 5'-nucleotidase: GCE65_02145, GCE65_14775; 5'-nucleotidase: GCE65_15000; 5'/3'-nucleotidase: GCE65_14505.
- CMP <=> CDP. ATP + CMP <=> ADP + CDP (R00512, EC 2.7.4.25). Catalysed by CMP/dCMP kinase: cmk (GCE65_06765).
- dCMP => Deoxycytidine. dCMP + H2O <=> Deoxycytidine + Orthophosphate (R01664, EC 3.1.3.5). Catalysed by 5'-nucleotidase: GCE65_02145, GCE65_14775; 5'-nucleotidase: GCE65_15000; 5'/3'-nucleotidase: GCE65_14505.
- dCMP <=> dCDP. ATP + dCMP <=> ADP + dCDP (R01665, EC 2.7.4.25). Catalysed by CMP/dCMP kinase: cmk.
- 2'-Deoxy-5-hydroxymethylcytidine-5'-diphosphate => 2'-Deoxy-5-hydroxymethylcytidine-5'-triphosphate. 2'-Deoxy-5-hydroxymethylcytidine-5'-diphosphate + ATP <=> 2'-Deoxy-5-hydroxymethylcytidine-5'-triphosphate + ADP (R00139, EC 2.7.4.6). Catalysed by nucleoside-diphosphate kinase: GCE65_10675.
- Deoxycytidine => Deoxyuridine. Deoxycytidine + H2O <=> Deoxyuridine + Ammonia (R02485, EC 3.5.4.5). Catalysed by cytidine deaminase: GCE65_12985.
- dCTP => dUTP. dCTP + H2O <=> dUTP + Ammonia (R02325, EC 3.5.4.13). Catalysed by dCTP deaminase: GCE65_15360.
- Cytidine => Uridine. Cytidine + H2O <=> Uridine + Ammonia (R01878, EC 3.5.4.5). Catalysed by cytidine deaminase: GCE65_12985.
- CTP => dCTP. dCTP + Thioredoxin disulfide + H2O <=> CTP + Thioredoxin (R02022, EC 1.17.4.2). Catalysed by ribonucleoside-triphosphate reductase (thioredoxin): GCE65_00680.
- 2',3'-Cyclic UMP => 3'-UMP. 2',3'-Cyclic UMP + H2O <=> 3'-UMP (R03538, EC 3.1.4.16). Catalysed by 2',3'-cyclic-nucleotide 2'-phosphodiesterase / 3'-nucleotidase: GCE65_00645.
- 3'-UMP => Uridine. 3'-UMP + H2O <=> Uridine + Orthophosphate (R01877, EC 3.1.3.6). Catalysed by 2',3'-cyclic-nucleotide 2'-phosphodiesterase / 3'-nucleotidase: GCE65_00645; 5'/3'-nucleotidase: GCE65_14505.
- 2',3'-Cyclic CMP => 3'-CMP. 2',3'-Cyclic CMP + H2O <=> 3'-CMP (R03929, EC 3.1.4.16). Catalysed by 2',3'-cyclic-nucleotide 2'-phosphodiesterase / 3'-nucleotidase: GCE65_00645.
- 3'-CMP => Cytidine. 3'-CMP + H2O <=> Cytidine + Orthophosphate (R02370, EC 3.1.3.6). Catalysed by 2',3'-cyclic-nucleotide 2'-phosphodiesterase / 3'-nucleotidase: GCE65_00645; 5'/3'-nucleotidase: GCE65_14505.

Compounds on the reference map, across all species:
UDP; DNA; RNA; CMP; CTP; L-Glutamine; UTP; Urea; beta-Alanine; UMP; Uracil; CDP; 5-Phospho-alpha-D-ribose 1-diphosphate; Carbamoyl phosphate; Thymine; Thymidine; 3-Oxopropanoate; dCMP; Orotate; Uridine; (S)-Dihydroorotate; dTDP; dTMP; dUMP; Cytosine; Malonate; 5,6-Dihydrouracil; N-Carbamoyl-L-aspartate; dCTP; dTTP; dUTP; Cytidine; Deoxyuridine; 2-Deoxy-D-ribose 1-phosphate; dCDP; Barbiturate; Deoxycytidine; 3',5'-Cyclic CMP; 3-Hydroxypropanoate; Orotidine 5'-phosphate; Pseudouridine 5'-phosphate; (R)-3-Amino-2-methylpropanoate; dUDP; 3'-UMP; Carbamate; Pseudouridine; Methylmalonate; 2',3'-Cyclic CMP; 2',3'-Cyclic UMP; 5-Methylcytosine; 3-Ureidopropionate; 5-Hydroxymethyldeoxycytidylate; 5-Methylbarbiturate; 3'-CMP; P1,P4-Bis(5'-uridyl) tetraphosphate; 2'-Deoxy-5-hydroxymethylcytidine-5'-diphosphate; 2'-Deoxy-5-hydroxymethylcytidine-5'-triphosphate; 3-Oxo-3-ureidopropanoate; (Z)-3-Ureidoacrylate peracid; (Z)-3-Peroxyaminoacrylate; Aminoacrylate; Ureidoacrylate; 3-Oxo-3-ureidoisobutyrate; (R)-5,6-Dihydrothymine; (R)-3-Ureidoisobutyrate; 3',5'-Cyclic UMP

Name of this pathway: Pyrimidine metabolism - Pseudactinotalea sp. HY158
KEGG pathway psei00240
Class: Metabolism > Nucleotide metabolism

Modules complete in this genome:
- Pyrimidine ribonucleotide biosynthesis, UMP => UDP/UTP,CDP/CTP (M00052)
- Deoxyribonucleotide biosynthesis, ADP/GDP/CDP/UDP => dATP/dGTP/dCTP/dUTP (M00053)
- Pyrimidine deoxyribonucleotide biosynthesis, UDP => dTTP (M00938)

Related pathways:
- Pentose phosphate pathway; Arginine biosynthesis; Alanine, aspartate and glutamate metabolism; Valine, leucine and isoleucine degradation; beta-Alanine metabolism
